Phosphatidylglycerol biosynthesis in Intestinirhabdus alba

Class: Phospholipid metabolism. Proteins placed by automatic annotation (unreviewed entries).

Sub-pathway: phosphatidylglycerol from CDP-diacylglycerol
Step 1 of 2: CDP-diacylglycerol--glycerol-3-phosphate 1-phosphatidyltransferase (EC 2.7.8.5). Genes: pgsA (GJV78_21535, A0A6L6IS23)
  a CDP-1,2-diacyl-sn-glycerol + sn-glycerol 3-phosphate = a 1,2-diacyl-sn-glycero-3-phospho-(1'-sn-glycero-3'-phosphate) + CMP + H(+) [RHEA:12593]
Step 2 of 2: phosphatidylglycerophosphatase (EC 3.1.3.27). Genes: pgpA (GJV78_00075, A0A6L6IGB3)
  a 1,2-diacyl-sn-glycero-3-phospho-(1'-sn-glycero-3'-phosphate) + H2O = a 1,2-diacyl-sn-glycero-3-phospho-(1'-sn-glycerol) + phosphate [RHEA:33751]
